EMBL GEMs Wenzhouxiangella marina KCTC 42284: Glycine, serine and threonine metabolism
Organism: Wenzhouxiangella marina KCTC 42284
3 reactions and 2 genes.
The model file names no subsystems; reactions are grouped by the subsystem or pathway that their identifiers have in BiGG, VMH, KEGG or MetaCyc, so a group may be only a fragment of its pathway.

1. Betaine-aldehyde dehydrogenase (BETALDHx), EC 1.2.1.8
   Betaine aldehyde + H2O + NAD+ => Glycine betaine + 2 H+ + NADH  (cytosol)

2. L-cysteine (CYS), EC 4.2.1.22
   Hydrogen sulfide + L-Serine => L-Cysteine + H2O  (cytosol)
   Genes: WP_049726250.1

3. Glycine-cleavage complex (GCCa), EC 1.4.4.2
   Glycine + H+ + Lipoylprotein => CO2 + S Aminomethyldihydrolipoylprotein  (cytosol)
   Genes: WP_049725496.1